Proline Metabolism (SMP0385809, PW394326)

Organism: Citrobacter amalonaticus Y19
Category: Metabolite Pathway / Metabolic
Propagated by homology from SMP0000815

Summary
The creation of L-proline in E. coli starts with L-glutamic acid being phosphorylated through an ATP driven glutamate 5-kinase resulting in a L-glutamic acid 5-phosphate. This compound is then reduced through an NADPH driven gamma glutamyl phosphate reductase resulting in the release of a phosphate, an NADP and a L-glutamic gamma-semialdehyde. L-glutamic gamma-semialdehyde is dehydrated spontaneously, resulting in a release of water,hydrogen ion and 1-Pyrroline-5-carboxylic acid. The latter compound is reduced by an NADPH driven pyrroline-5-carboxylate reductase which is then reduced to L-proline. L-proline works as a repressor of the pyrroline-5-carboxylate reductase enzyme and glutamate 5-kinase. Three genetic loci, proA, proB and proC control the biosynthesis of L-proline in E. coli.The pathway begins with a reaction that is catalyzed by γ-glutamyl kinase, which is encoded by proB. Next, NADPH-dependent reduction of γ-glutamyl phosphate to glutamate-5-semialdehyde, occurs through catalyzation by glutamate-5-semialdehyde dehydrogenase, encoded by proA. Following this, both enzymes join together in a multimeric bi-functional enzyme complex called γ-glutamyl kinase-GP-reductase multienzyme complex. This formation is thought to protect the highly labile glutamyl phosphate from the antagonistic nucleophilic and aqueous environment found in the cell. Finally, NADPH-dependent pyrroline-5-carboxylate reductase encoded by proC catalyzes the reduction of pyrroline 5-carboxylate into L-proline. Proline is metabolized in E. coli by returning to the form of L-glutamate, which is then degraded to α-ketoglutarate,which serves as an intermediary of the TCA cycle. Interestingly enough, L-glutamate, the obligate intermediate of the proline degradation pathway, is not able to serve as an outright source of carbon and energy for E. coli, because the rate at which glutamate transport supplies exogenous glutamate is not adequate. The process by which proline is turned into L-glutamate starts with L-proline interacting with ubiquinone through a bifunctional protein putA resulting in an ubiquinol, a hydrogen ion and a 1-pyrroline-5-carboxylic acid. The latter compound is then hydrated spontaneously resulting in a L-glutamic gamma-semialdehyde. This compound is then processed by interacting with water through an NAD driven bifunctional protein putA resulting in a hydrogen ion, NADH and L-glutamic acid.

Reactions among these elements
1. L-Glutamic γ-semialdehyde <=> 1-Pyrroline-5-carboxylic acid

Proteins
ALDEHYDE DEHYDROGENASE; Reductase; Aspartokinase; Transporter; Amino acid ABC transporter permease

Genes in the diagram
F384_13560, F384_21000, gabD, F384_22215, artP, F384_02880, F384_02885, F384_09390

Compounds and other labels in the diagram
1-Pyrroline-5-carboxylic acid; Adenosine diphosphate; Adenosine triphosphate; Hydrogen Ion; L-Glutamic acid; L-Glutamic acid 5-phosphate; L-Glutamic γ-semialdehyde; L-Proline; NAD; NADH; NADP; NADPH; Phosphate; Ubiquinol-1; Ubiquinone-1; Water